Pathway: Fructose and mannose metabolism - Micromonospora carbonacea
KEGG pathway mcab00051
Organism: Micromonospora carbonacea (Prokaryotes > Bacteria > Actinomycetota > Micromonospora)
Derived from the reference map by orthology, which does not show that the pathway is active here.
Class: Metabolism > Carbohydrate metabolism

## GDP-Man biosynthesis, Fru-6P => GDP-Man (module M01000, complete in this genome)
Step 1: D-Fructose 6-phosphate <=> D-Mannose 6-phosphate. D-Mannose 6-phosphate <=> D-Fructose 6-phosphate (R00772, EC 5.3.1.8). Catalysed by mannose-6-phosphate isomerase: manA (HXZ27_06495), HXZ27_10125; glucose/mannose-6-phosphate isomerase: HXZ27_06485.
Step 2: D-Mannose 6-phosphate <=> D-Mannose 1-phosphate (R01818, EC 5.4.2.8). Catalysed by phosphomannomutase: HXZ27_04925, HXZ27_06475.
Step 3: D-Mannose 1-phosphate => GDP-mannose. GTP + D-Mannose 1-phosphate <=> Diphosphate + GDP-mannose (R00885, EC 2.7.7.13). Catalysed by mannose-1-phosphate guanylyltransferase: HXZ27_05675.

## Further reactions
- GDP-mannose => GDP-4-dehydro-6-deoxy-D-mannose. GDP-mannose <=> GDP-4-dehydro-6-deoxy-D-mannose + H2O (R00888, EC 4.2.1.47). Catalysed by GDPmannose 4,6-dehydratase: evdS3 (HXZ27_04035), evdS10 (HXZ27_04105).
- D-Fructose => D-Fructose 6-phosphate. ATP + D-Fructose <=> ADP + D-Fructose 6-phosphate (R00760, EC 2.7.1.4). Catalysed by fructokinase: HXZ27_21630.
- D-Fructose 6-phosphate => D-Fructose 1,6-bisphosphate. ATP + D-Fructose 6-phosphate <=> ADP + D-Fructose 1,6-bisphosphate (R00756, EC 2.7.1.11). Catalysed by ATP-dependent phosphofructokinase / diphosphate-dependent phosphofructokinase: HXZ27_22940.
- D-Fructose 1,6-bisphosphate => D-Fructose 6-phosphate. D-Fructose 1,6-bisphosphate + H2O <=> D-Fructose 6-phosphate + Orthophosphate (R00762, EC 3.1.3.11). Catalysed by fructose-1,6-bisphosphatase II: glpX (HXZ27_05210).
- D-Fructose 6-phosphate <=> D-Fructose 1,6-bisphosphate. Diphosphate + D-Fructose 6-phosphate <=> Orthophosphate + D-Fructose 1,6-bisphosphate (R00764, EC 2.7.1.90). Catalysed by ATP-dependent phosphofructokinase / diphosphate-dependent phosphofructokinase: HXZ27_22940.
- D-Fructose 1,6-bisphosphate <=> D-Glyceraldehyde 3-phosphate. D-Fructose 1,6-bisphosphate <=> Glycerone phosphate + D-Glyceraldehyde 3-phosphate (R01068, EC 4.1.2.13). Catalysed by fructose-bisphosphate aldolase, class II: fbaA (HXZ27_00695), HXZ27_10135; fructose-bisphosphate aldolase, class I: HXZ27_13400.
- D-Glyceraldehyde 3-phosphate <=> Glycerone phosphate (R01015, EC 5.3.1.1). Catalysed by triosephosphate isomerase (TIM): HXZ27_21960.
- D-Fructose 1-phosphate <=> Glycerone phosphate + D-Glyceraldehyde (R02568, EC 4.1.2.13). Catalysed by fructose-bisphosphate aldolase, class II: fbaA, HXZ27_10135; fructose-bisphosphate aldolase, class I: HXZ27_13400.
- 1,4-beta-D-Mannan => D-Mannose. 1,4-beta-D-Mannan + (n-1) H2O <=> n D-Mannose (R01332, EC 3.2.1.78). Catalysed by mannan endo-1,4-beta-mannosidase: HXZ27_09870.
- alpha-D-Glucose <=> D-Fructose (R00878, EC 5.3.1.5). Catalysed by xylose isomerase: HXZ27_25565.
- D-Sorbitol => alpha-D-Glucose. D-Sorbitol + Oxygen <=> alpha-D-Glucose + Hydrogen peroxide (R11620, EC 1.1.3.41). Catalysed by alditol oxidase: HXZ27_24090.
- D-Allose 6-phosphate <=> D-Allulose 6-phosphate (R09030, EC 5.3.1.6). Catalysed by ribose 5-phosphate isomerase B: HXZ27_24985.
- L-Fucose => L-Fucono-1,5-lactone. L-Fucose + NAD+ <=> L-Fucono-1,5-lactone + NADH + H+ (R08926, EC 1.1.1.122). Catalysed by D-threo-aldose 1-dehydrogenase: HXZ27_12255.
- L-Fucono-1,5-lactone => L-Fuconate. L-Fucono-1,5-lactone + H2O <=> L-Fuconate (R10689, EC 3.1.1.120). Catalysed by L-fucono-1,5-lactonase: HXZ27_11885, HXZ27_13780.
- L-Fuconate => 2-Dehydro-3-deoxy-L-fuconate. L-Fuconate <=> 2-Dehydro-3-deoxy-L-fuconate + H2O (R03688, EC 4.2.1.68). Catalysed by L-fuconate dehydratase: HXZ27_11890, HXZ27_14420.
- D-Mannitol 1-phosphate <=> Mannitol. D-Mannitol 1-phosphate + H2O <=> Mannitol + Orthophosphate (R02167, EC 3.1.3.22). Catalysed by mannitol-1-/sugar-/sorbitol-6-phosphatase: HXZ27_10410.

## Modules complete in this genome
- GDP-Man biosynthesis, Fru-6P => GDP-Man (M01000)
